Organism: Bifidobacterium italicum. Proteins placed by automatic annotation (unreviewed entries).

Sub-pathway: D-fructose 6-phosphate from N-acetylneuraminate
Step 5 of 5: glucosamine-6-phosphate deaminase (EC 3.5.99.6). Genes: nagB (B1400_0683, A0A2A2EK99)
  alpha-D-glucosamine 6-phosphate + H2O = beta-D-fructose 6-phosphate + NH4(+) [RHEA:12172]

Pathway: N-acetylneuraminate degradation (amino-sugar metabolism) in Bifidobacterium italicum.
